Monobactam biosynthesis - Methanosarcina mazei C16
KEGG pathway mmac00261
Organism: Methanosarcina mazei C16 (Prokaryotes > Archaea > Methanobacteriota > Methanosarcina)
Projected from a reference pathway through KEGG orthologs, so not all of it need apply to this organism.
Class: Metabolism > Biosynthesis of other secondary metabolites

Reactions
- L-Aspartate => 4-Phospho-L-aspartate. ATP + L-Aspartate <=> ADP + 4-Phospho-L-aspartate (R00480, EC 2.7.2.4). Catalysed by aspartate kinase: MSMAC_3267.
- Pyruvate + L-Aspartate 4-semialdehyde => (2S,4S)-4-Hydroxy-2,3,4,5-tetrahydrodipicolinate. L-Aspartate 4-semialdehyde + Pyruvate <=> (2S,4S)-4-Hydroxy-2,3,4,5-tetrahydrodipicolinate + H2O (R10147, EC 4.3.3.7). Catalysed by 4-hydroxy-tetrahydrodipicolinate synthase: MSMAC_0118.
- (2S,4S)-4-Hydroxy-2,3,4,5-tetrahydrodipicolinate => 2,3,4,5-Tetrahydrodipicolinate. 2,3,4,5-Tetrahydrodipicolinate + NAD+ + H2O <=> (2S,4S)-4-Hydroxy-2,3,4,5-tetrahydrodipicolinate + NADH + H+ (R04198, EC 1.17.1.8). Catalysed by 4-hydroxy-tetrahydrodipicolinate reductase: MSMAC_0117.
- (2S,4S)-4-Hydroxy-2,3,4,5-tetrahydrodipicolinate => 2,3,4,5-Tetrahydrodipicolinate. 2,3,4,5-Tetrahydrodipicolinate + NADP+ + H2O <=> (2S,4S)-4-Hydroxy-2,3,4,5-tetrahydrodipicolinate + NADPH + H+ (R04199, EC 1.17.1.8). Catalysed by 4-hydroxy-tetrahydrodipicolinate reductase: MSMAC_0117.

Other genes on the map
- MSMAC_3071: Aspartate-semialdehyde dehydrogenase [K00133; EC 1.2.1.11]
